Lipopolysaccharide Biosynthesis / Recycling in Allocoleopsis franciscana PCC 7113
Subsystem of KBase model GCF_000317515.1, a genome-scale metabolic model of Allocoleopsis franciscana PCC 7113. It holds 10 reactions.
The model file names no subsystems; reactions are grouped by the subsystem or pathway that their identifiers have in BiGG, VMH, KEGG or MetaCyc, so a group may be only a fragment of its pathway.

reaction | equation | compartment | EC | gene rule | PMID
LPS heptose kinase I (LPS core synthesis) | ATP + heptosyl-heptosyl-kdo2-lipidA => ADP + 4 H+ + phospho-heptosyl-heptosyl-kdo2-lipidA | cytosol | - | - | -
heptosyltransferase III (LPS core synthesis) | ADP-L-glycero-D-manno-heptose + phospho-heptosyl-heptosyl-kdo2-lipidA => ADP + heptosyl-phospho-heptosyl-heptosyl-kdo2-lipidA | cytosol | - | - | -
LPS heptose kinase II (LPS core synthesis) | ATP + heptosyl-phospho-heptosyl-heptosyl-kdo2-lipidA => ADP + H+ + phospho-heptosyl-phospho-heptosyl-heptosyl-kdo2-lipidA | cytosol | - | - | -
3-deoxy-D-manno-octulosonic acid transferase III (LPS core biosynthesis) | CMP-KDO + phospho-heptosyl-phospho-heptosyl-heptosyl-kdo2-lipidA => CMP + H+ + kdo-phospho-heptosyl-phospho-heptosyl-heptosyl-kdo2-lipidA | cytosol | - | - | -
rhamnosyltransferase I (LPS core biosynthesis) | 4 H+ + dTDP-rhamnose + kdo-phospho-heptosyl-phospho-heptosyl-heptosyl-kdo2-lipidA => dTDP + inner core oligosaccharide lipid A | cytosol | - | - | -
glucosyltransferase I (LPS core synthesis) | UDP-glucose + inner core oligosaccharide lipid A => UDP + 4 H+ + glucosyl-inner core oligosaccharide lipid A | cytosol | - | - | -
galactosyltransferase I (LPS core synthesis) | UDP-glucose + glucosyl-inner core oligosaccharide lipid A => UDP + galactosyl-glucosyl-inner core oligosaccharide lipid A | cytosol | - | - | -
glucosyltransferase II (LPS core synthesis) | UDP-glucose + galactosyl-glucosyl-inner core oligosaccharide lipid A => UDP + glucosyl-galactosyl-glucosyl-inner core oligosaccharide lipid A | cytosol | - | - | -
glucosyltransferase III (LPS core synthesis) | UDP-glucose + glucosyl-galactosyl-glucosyl-inner core oligosaccharide lipid A => UDP + glucosyl-glucosyl-galactosyl-glucosyl-inner core oligosaccharide lipid A | cytosol | - | - | -
heptosyltransferase IV (LPS core synthesis) | ADP-L-glycero-D-manno-heptose + glucosyl-glucosyl-galactosyl-glucosyl-inner core oligosaccharide lipid A => ADP + core oligosaccharide lipid A | cytosol | - | - | -